Methylglyoxal degradation in Marinobacter vulgaris

Class: Secondary metabolite metabolism. Proteins placed by automatic annotation (unreviewed entries).

Sub-pathway: (R)-lactate from methylglyoxal
Step 1 of 2: lactoylglutathione lyase (EC 4.4.1.5). Genes: gloA (DIT71_03075, A0A2V3ZQK4)
  (R)-S-lactoylglutathione = methylglyoxal + glutathione [RHEA:19069]
Step 2 of 2: hydroxyacylglutathione hydrolase (EC 3.1.2.6). Genes: gloB (DIT71_08820, A0A2V3ZLJ9)
  an S-(2-hydroxyacyl)glutathione + H2O = a 2-hydroxy carboxylate + glutathione + H(+) [RHEA:21864]
